Organism: Spirodela polyrhiza
Source: MapMan bin assignment (MapMan store resource 545)

Genes assigned to this bin (1):
- spipo8g0005800

MapMan bin: Solute transport > primary active transport > V-type ATPase complex > peripheral V1 subcomplex > subunit G
Identifier: 24.1.1.2.7
Parent bin: Solute transport > primary active transport > V-type ATPase complex > peripheral V1 subcomplex
